Prephenate biosynthesis in Noviherbaspirillum autotrophicum

Class: Metabolic intermediate biosynthesis. Proteins placed by automatic annotation (unreviewed entries).

Sub-pathway: prephenate from chorismate
Step 1 of 1: chorismate mutase (EC 5.4.99.5); prephenate dehydratase (EC 4.2.1.51). Genes: TSA66_21995 (A0A0C2BS90)
  chorismate = prephenate [RHEA:13897]
  prephenate + H(+) = 3-phenylpyruvate + CO2 + H2O [RHEA:21648]
